# Cell cycle organisation > mitosis and meiosis > sister chromatid separation > cohesin loading > adherin-recruiting kinase (CDC7)

Organism: Cucumis sativus L.
Source: MapMan bin assignment (PLAZA 5.0)

Genes assigned to this bin (1):
- CsaV3_6G008680

Identifier: 13.3.4.2.2
Parent bin: Cell cycle organisation > mitosis and meiosis > sister chromatid separation > cohesin loading
